Osmoregulated periplasmic glucan (OPG) biosynthesis in Hylemonella gracilis ATCC 19624

Class: Glycan metabolism. Proteins placed by automatic annotation (unreviewed entries).

Other members. Genes: mdoD (HGR_00280, F3KNR4)
